AMP biosynthesis via salvage pathway in Methylorubrum rhodinum

Class: Purine metabolism. Proteins placed by automatic annotation (unreviewed entries).

Sub-pathway: AMP from ADP
Step 1 of 1: adenylate kinase (EC 2.7.4.3). Genes: adk (HNR00_003961, A0A840ZMG1)
  AMP + ATP = 2 ADP [RHEA:12973]

Sub-pathway: AMP from adenine
Step 1 of 1: adenine phosphoribosyltransferase (EC 2.4.2.7). Genes: apt (HNR00_005041, A0A840ZPU2)
  AMP + diphosphate = 5-phospho-alpha-D-ribose 1-diphosphate + adenine [RHEA:16609]
